Purine biosynthesis in Rhodopirellula baltica SH 1

Genome GCF_000196115.1 (Planctomycetota); 17 of 20 orthologous groups present.

- PurF, Glutamine phosphoribosylpyrophosphate amidotransferase (COG0034; EC 2.4.2.14): RB_RS10140 (WP_007327245.1, 537 aa)
  5-phospho-beta-D-ribosylamine + L-glutamate + diphosphate = 5-phospho-alpha-D-ribose 1-diphosphate + L-glutamine + H2O
- PurD, Phosphoribosylamine-glycine ligase (COG0151; EC 6.3.4.13): RB_RS13530 (WP_007334006.1, 437 aa)
  5-phospho-beta-D-ribosylamine + glycine + ATP = N(1)-(5-phospho-beta-D-ribosyl)glycinamide + ADP + phosphate + H(+)
- PurN, Folate-dependent phosphoribosylglycinamide formyltransferase (COG0299; EC 2.1.2.2): RB_RS14845 (WP_007326621.1, 199 aa)
  N(1)-(5-phospho-beta-D-ribosyl)glycinamide + (6R)-10-formyltetrahydrofolate = N(2)-formyl-N(1)-(5-phospho-beta-D-ribosyl)glycinamide + (6S)-5,6,7,8-tetrahydrofolate + H(+)
- PurU, Formyltetrahydrofolate hydrolase (COG0788; EC 3.5.1.10): RB_RS00525 (WP_011117816.1, 299 aa)
  (6R)-10-formyltetrahydrofolate + H2O = (6S)-5,6,7,8-tetrahydrofolate + formate + H(+)
- PurL1, Phosphoribosylformylglycinamidine (FGAM) synthase, synthetase domain (COG0046; EC 6.3.5.3): RB_RS10865 (WP_011120422.1, 1009 aa)
  N(2)-formyl-N(1)-(5-phospho-beta-D-ribosyl)glycinamide + L-glutamine + ATP + H2O = 2-formamido-N(1)-(5-O-phospho-beta-D-ribosyl)acetamidine + L-glutamate + ADP + phosphate + H(+)
- PurL2, Phosphoribosylformylglycinamidine (FGAM) synthase, glutamine amidotransferase domain (COG0047; EC 6.3.5.3): RB_RS17615 (WP_164922163.1, 276 aa)
  N(2)-formyl-N(1)-(5-phospho-beta-D-ribosyl)glycinamide + L-glutamine + ATP + H2O = 2-formamido-N(1)-(5-O-phospho-beta-D-ribosyl)acetamidine + L-glutamate + ADP + phosphate + H(+)
- PurS, Phosphoribosylformylglycinamidine (FGAM) synthase, PurS subunit (COG1828; EC 6.3.5.3): RB_RS10865 (WP_011120422.1, 1009 aa)
  N(2)-formyl-N(1)-(5-phospho-beta-D-ribosyl)glycinamide + L-glutamine + ATP + H2O = 2-formamido-N(1)-(5-O-phospho-beta-D-ribosyl)acetamidine + L-glutamate + ADP + phosphate + H(+)
- PurM, Phosphoribosylaminoimidazole (AIR) synthetase (COG0150; EC 6.3.3.1): RB_RS26540 (WP_164922559.1, 359 aa)
  2-formamido-N(1)-(5-O-phospho-beta-D-ribosyl)acetamidine + ATP = 5-amino-1-(5-phospho-beta-D-ribosyl)imidazole + ADP + phosphate + H(+)
- PurK, Phosphoribosylaminoimidazole carboxylase (NCAIR synthetase) (COG0026; EC 6.3.4.18): RB_RS12455 (WP_007335445.1, 406 aa)
  5-amino-1-(5-phospho-beta-D-ribosyl)imidazole + hydrogencarbonate + ATP = 5-carboxyamino-1-(5-phospho-D-ribosyl)imidazole + ADP + phosphate + 2 H(+)
- PurE, Phosphoribosylcarboxyaminoimidazole (NCAIR) mutase (COG0041; EC 5.4.99.18): RB_RS12460 (WP_007335444.1, 172 aa)
  5-carboxyamino-1-(5-phospho-D-ribosyl)imidazole + H(+) = 5-amino-1-(5-phospho-D-ribosyl)imidazole-4-carboxylate
- PurC, Phosphoribosylaminoimidazole-succinocarboxamide (SAICAR) synthase (COG0152; EC 6.3.2.6): RB_RS25335 (WP_164922494.1, 320 aa)
  5-amino-1-(5-phospho-D-ribosyl)imidazole-4-carboxylate + L-aspartate + ATP = (2S)-2-[5-amino-1-(5-phospho-beta-D-ribosyl)imidazole-4-carboxamido]succinate + ADP + phosphate + 2 H(+)
- PurB, Adenylosuccinate lyase (COG0015; EC 4.3.2.2): RB_RS17070 (WP_164922913.1, 478 aa)
  (1) N(6)-(1,2-dicarboxyethyl)-AMP = fumarate + AMP. (2) (2S)-2-[5-amino-1-(5-phospho-beta-D-ribosyl)imidazole-4-carboxamido]succinate = 5-amino-1-(5-phospho-beta-D-ribosyl)imidazole-4-carboxamide + fumarate
- PurH, Phosphoribosylaminoimidazolecarboxamide formyltransferase (AICAR transformylase) (COG0138; EC 2.1.2.3): RB_RS20830 (WP_011122619.1, 523 aa)
  (6R)-10-formyltetrahydrofolate + 5-amino-1-(5-phospho-beta-D-ribosyl)imidazole-4-carboxamide = 5-formamido-1-(5-phospho-D-ribosyl)imidazole-4-carboxamide + (6S)-5,6,7,8-tetrahydrofolate
- PurA, Adenylosuccinate synthase (COG0104; EC 6.3.4.4): RB_RS26885 (WP_007333174.1, 437 aa)
  IMP + L-aspartate + GTP = N(6)-(1,2-dicarboxyethyl)-AMP + GDP + phosphate + 2 H(+)
- GuaB, IMP dehydrogenase/GMP reductase (COG0516; EC 1.1.1.205): RB_RS24515 (WP_007325011.1, 494 aa)
  IMP + NAD(+) + H2O = XMP + NADH + H(+)
- GuaA1, GMP synthase, glutamine amidotransferase domain (COG0518; EC 6.3.5.2): RB_RS17120 (WP_052028878.1, 530 aa)
  XMP + L-glutamine + ATP + H2O = GMP + L-glutamate + AMP + diphosphate + 2 H(+)
- GuaA2, GMP synthase, PP-ATPase domain/subunit (COG0519; EC 6.3.5.2): RB_RS17120 (WP_052028878.1, 530 aa)
  XMP + L-glutamine + ATP + H2O = GMP + L-glutamate + AMP + diphosphate + 2 H(+)
Not found in this genome: PurT (COG0027), PurP (COG1759), PurO (COG3363)
